# Antifolate resistance - Eptesicus fuscus (big brown bat)
KEGG pathway efus01523
Organism: Eptesicus fuscus (big brown bat) (Eukaryotes > Animals > Mammals > Chiroptera)
Projected from a reference pathway through KEGG orthologs, so not all of it need apply to this organism.
Class: Human Diseases > Drug resistance: antineoplastic

Since the 1940s, antifolates have played a pivotal role in drug treatment of malignant, microbial, parasitic and chronic inflammatory diseases. The molecular basis of the anti-proliferative activity of antifolates relies on inhibition of key enzymes in folate metabolism, which results in disruption of purine and thymidylate biosynthesis, inhibition of DNA replication and cell death. The anti-inflammatory properties of antifolate have been most strongly related to its ability to block the release of pro-inflammatory cytokines such as tumour necrosis factor (TNF)-alpha or interleukin (IL)-1beta. Cells may develop resistance to an antifolate drug by virtue of impaired drug transport into cells, augmented drug export, impaired activation of antifolates through polyglutamylation, augmented hydrolysis of antifolate polyglutamates, increased expression and mutation of target enzymes, and the augmentation of cellular tetrahydrofolate-cofactor pools in cells.

## Interactions and regulation (reference wiring, genes placed by orthology)
* Key: -> activation, -| inhibition, => induced expression, =| repressed expression, --- binding, -+- dissociation, ..> indirect effect, -/- lost interaction, ... state change.
* BGC 945 -| TYMS
* Plevitrexed (INN) -| TYMS
* Talotrexin ammonium (USAN) -| DHFR
* Trimetrexate (USAN/INN) -| DHFR
* CHUK/IKBKB/IKBKG -> NFKB1/RELA (indirect effect)
* NFKB1/RELA => TNF; IL1B; IL6

## Genes
* DHFR (103305234): dihydrofolate reductase [K00287; EC 1.5.1.3]
* MTR (103293519): methionine synthase [K00548; EC 2.1.1.13]
* TYMS (129150904): thymidylate synthase [K00560; EC 2.1.1.45]
* SHMT2 (103292456): serine hydroxymethyltransferase, mitochondrial isoform X1 [K00600; EC 2.1.2.1]
* SHMT1 (103299396): serine hydroxymethyltransferase, cytosolic [K00600; EC 2.1.2.1]
* ATIC (103289336): bifunctional purine biosynthesis protein ATIC isoform X1 [K00602; EC 2.1.2.3, 3.5.4.10]
* GGH (103287607): gamma-glutamyl hydrolase [K01307; EC 3.4.19.9]
* FPGS (103296067): folylpolyglutamate synthase, mitochondrial isoform X1 [K01930; EC 6.3.2.17]
* NFKB1 (103299786): nuclear factor NF-kappa-B p105 subunit [K02580]
* TNF (103300478): tumor necrosis factor isoform X1 [K03156]
* CHUK (103288473): inhibitor of nuclear factor kappa-B kinase subunit alpha isoform X1 [K04467; EC 2.7.11.10]
* IL1B (103303246): interleukin-1 beta [K04519]
* RELA (103291087): transcription factor p65 isoform X1 [K04735]
* IL6 (103292051): interleukin-6 [K05405]
* ABCC1 (103286285): multidrug resistance-associated protein 1 [K05665; EC 7.6.2.3]
* ABCC2 (103288644): ATP-binding cassette, subfamily C (CFTR/MRP), member 2 [K05666]
* ABCC3 (103297052): ATP-binding cassette, subfamily C (CFTR/MRP), member 3 [K05667]
* ABCC4 (103288275): ATP-binding cassette, subfamily C (CFTR/MRP), member 4 [K05673]
* 103287977: broad substrate specificity ATP-binding cassette transporter ABCG2-like [K05681]
* 103287978: broad substrate specificity ATP-binding cassette transporter ABCG2 [K05681]
* IKBKB (103288179): inhibitor of nuclear factor kappa-B kinase subunit beta [K07209; EC 2.7.11.10]
* IKBKG (103302255): NF-kappa-B essential modulator [K07210]
* GART (103289924): trifunctional purine biosynthetic protein adenosine-3 [K11787; EC 6.3.4.13, 2.1.2.2, 6.3.3.1]
* 103293566: folate receptor [K13649]
* 103293661: folate receptor [K13649]
* 129151089: folate receptor [K13649]
* 129151179: folate receptor [K13649]
* SLC19A1 (103289770): solute carrier family 19 (folate transporter), member 1 [K14609]
* SLC46A1 (103291708): MFS transporter, PCFT/HCP family, solute carrier family 46 (folate transporter), member 1 [K14613]
* MTHFR (103295330): methylenetetrahydrofolate reductase (NADPH) isoform X2 [K25004; EC 1.5.1.53]
